# Glycosylphosphatidylinositol (GPI)-anchor biosynthesis - Lupinus angustifolius (narrow-leaved blue lupine)
KEGG pathway lang00563
Organism: Lupinus angustifolius (narrow-leaved blue lupine) (Eukaryotes > Plants > Eudicots > Pea family)
Derived from the reference map by orthology, which does not show that the pathway is active here.
Class: Metabolism > Glycan biosynthesis and metabolism

GPI-anchor biosynthesis, core oligosaccharide (module M00065, partly present):
1) 1-Phosphatidyl-D-myo-inositol => (GlcNAc)1 (Ino-P)1. UDP-N-acetyl-D-glucosamine + 1-Phosphatidyl-D-myo-inositol <=> UDP + G00143 (R05916, EC 2.4.1.198). Catalysed by phosphatidylinositol N-acetylglucosaminyltransferase subunit A: 109358503, 109340239; phosphatidylinositol N-acetylglucosaminyltransferase subunit H: 109348995; phosphatidylinositol N-acetylglucosaminyltransferase subunit C: 109357027; phosphatidylinositol N-acetylglucosaminyltransferase subunit Q: 109334693; phosphatidylinositol N-acetylglucosaminyltransferase subunit P: 109358266.
2) (GlcNAc)1 (Ino-P)1 => (GlcN)1 (Ino-P)1. G00143 + H2O <=> G00144 + Acetate (R05917, EC 3.5.1.89). Catalysed by N-acetylglucosaminylphosphatidylinositol deacetylase: 109350924.
3) (GlcN)1 (Ino-P)1 => (GlcN)1 (Ino(acyl)-P)1. G00144 + Palmitoyl-CoA <=> G00145 + CoA (R05918, EC 2.3.-.-). Catalysed by glucosaminylphosphatidylinositol acyltransferase: 109350256.
4) (GlcN)1 (Ino(acyl)-P)1 => (GlcN)1 (Ino(acyl)-P)1 (Man)1. Dolichyl phosphate D-mannose + G00145 <=> Dolichyl phosphate + G00146 (R05919, EC 2.4.1.-). Catalysed by GPI mannosyltransferase 1 subunit M: 109325303; GPI mannosyltransferase 1 subunit X: 109348172.
5) (GlcN)1 (Ino(acyl)-P)1 (Man)1 <=> (GlcN)1 (Ino(acyl)-P)1 (Man)2. G00146 + Dolichyl phosphate D-mannose <=> G13128 + Dolichyl phosphate (R12350, EC 2.4.1.-). Catalysed by GPI mannosyltransferase 2: 109349495.
6) (GlcN)1 (Ino(acyl)-P)1 (Man)2 <=> (GlcN)1 (Ino(acyl)-P)1 (Man)2 (EtN)1 (P)1. G13128 + Phosphatidylethanolamine <=> G00148 + 1,2-Diacyl-sn-glycerol (R12351, EC 2.7.-.-). Catalysed by GPI ethanolamine phosphate transferase 1: 109354956.
7) (GlcN)1 (Ino(acyl)-P)1 (Man)2 (EtN)1 (P)1 => (GlcN)1 (Ino(acyl)-P)1 (Man)3 (EtN)1 (P)1. Dolichyl phosphate D-mannose + G00148 <=> Dolichyl phosphate + G00149 (R05922, EC 2.4.1.-). Catalysed by GPI mannosyltransferase 3: 109355275.
8) (GlcN)1 (Ino(acyl)-P)1 (Man)3 (EtN)1 (P)1 => (GlcN)1 (Ino(acyl)-P)1 (Man)3 (EtN)2 (P)2. Phosphatidylethanolamine + G00149 <=> 1,2-Diacyl-sn-glycerol + G13044 (R08107, EC 2.7.-.-). Catalysed by GPI ethanolamine phosphate transferase 2/3 subunit F: 109346234; GPI ethanolamine phosphate transferase 3 subunit O: 109356627.
9) (GlcN)1 (Ino(acyl)-P)1 (Man)3 (EtN)2 (P)2 => (GlcN)1 (Ino(acyl)-P)1 (Man)3 (EtN)3 (P)3. Phosphatidylethanolamine + G13044 <=> 1,2-Diacyl-sn-glycerol + G13152 (R12702, EC 2.7.-.-). Catalysed by GPI ethanolamine phosphate transferase 2/3 subunit F: 109346234; ethanolamine phosphate transferase 2 subunit G: 109349150.

GPI-anchor remodeling (module M00983, partly present):
1) C22970 => C22971. C22970 + H2O <=> C22971 + Hexadecanoic acid (R13398, EC 3.-.-.-). Catalysed by GPI inositol-deacylase: 109350653.
2) C22971 => C22963. C22971 + H2O <=> C22963 + Ethanolamine phosphate (R13399, EC 3.1.-.-). Catalysed by ethanolamine phosphate phosphodiesterase: 109361122, 109356932.
3) C22963 => C22964. C22963 + H2O <=> C22964 + Unsaturated fatty acid (R13394, EC 3.1.1.-). Catalysed by post-GPI attachment to proteins factor 3: 109338505, 109339374, 109340586, 109352197, 109363219, 109363227.
4) C22964 => C22965. Reaction R13396. No gene is listed for this step.

Further reactions:
- (GlcN)1 (Ino(acyl)-P)1 (Man)4 (EtN)1 (P)1 + Phosphatidylethanolamine => (GlcN)1 (Ino(acyl)-P)1 (Man)4 (EtN)2 (P)2. Phosphatidylethanolamine + G00140 <=> 1,2-Diacyl-sn-glycerol + G00141 (R05923, EC 2.7.-.-). Catalysed by GPI ethanolamine phosphate transferase 2/3 subunit F: 109346234; GPI ethanolamine phosphate transferase 3 subunit O: 109356627.
- (GlcN)1 (Ino(acyl)-P)1 (Man)4 (EtN)2 (P)2 + Phosphatidylethanolamine => (GlcN)1 (Ino(acyl)-P)1 (Man)4 (EtN)3 (P)3. Phosphatidylethanolamine + G00141 <=> 1,2-Diacyl-sn-glycerol + G00151 (R05924, EC 2.7.-.-). Catalysed by GPI ethanolamine phosphate transferase 2/3 subunit F: 109346234; ethanolamine phosphate transferase 2 subunit G: 109349150.
- C22972 => Hexadecanoic acid + C22966. C22972 + H2O <=> C22966 + Hexadecanoic acid (R12687, EC 3.-.-.-). Catalysed by GPI inositol-deacylase: 109350653.

Other genes on the map:
- 109355319: glycosylphosphatidylinositol anchor attachment 1 protein-like [K05289]
- 109346808: glycosylphosphatidylinositol anchor attachment 1 protein-like [K05289]
- 109328252: putative GPI-anchor transamidase [K05290]
- 109352526: GPI transamidase component PIG-S [K05291]
- 109363447: GPI transamidase component PIG-T [K05292]
- 109333336: phosphatidylinositol glycan anchor biosynthesis class U protein-like [K05293]
